Organism: Myceligenerans xiligouense. Proteins placed by automatic annotation (unreviewed entries).

Sub-pathway: sn-glycerol 3-phosphate from glycerol
Step 1 of 1: glycerol kinase (EC 2.7.1.30). Genes: glpK (EDD34_2442, A0A3N4YNU9)
  glycerol + ATP = sn-glycerol 3-phosphate + ADP + H(+) [RHEA:21644]

Pathway: glycerol degradation via glycerol kinase pathway (polyol metabolism) in Myceligenerans xiligouense.
